UDP-alpha-D-xylose biosynthesis in Nocardia veterana

Class: Nucleotide-sugar biosynthesis. Proteins placed by automatic annotation (unreviewed entries).

Other members. Genes: HGA07_25025 (A0A7X6RK50)
